L-proline biosynthesis in Geodermatophilus telluris

Class: Amino-acid biosynthesis. Proteins placed by automatic annotation (unreviewed entries).

Sub-pathway: L-glutamate 5-semialdehyde from L-glutamate
Step 1 of 2: glutamate 5-kinase (EC 2.7.2.11). Genes: proB (SAMN05660690_3090, A0A1G6QUZ2)
  L-glutamate + ATP = L-glutamyl 5-phosphate + ADP [RHEA:14877]
Step 2 of 2: glutamate-5-semialdehyde dehydrogenase (EC 1.2.1.41). Genes: proA (SAMN05660690_3080, A0A1G6QS40)
  L-glutamate 5-semialdehyde + phosphate + NADP(+) = L-glutamyl 5-phosphate + NADPH + H(+) [RHEA:19541]

Sub-pathway: L-proline from L-glutamate 5-semialdehyde
Step 1 of 1: pyrroline-5-carboxylate reductase (EC 1.5.1.2). Genes: proC (SAMN05660690_0643, A0A1G6J4K7)
  L-proline + NAD(+) = (S)-1-pyrroline-5-carboxylate + NADH + 2 H(+) [RHEA:14105]
  L-proline + NADP(+) = (S)-1-pyrroline-5-carboxylate + NADPH + 2 H(+) [RHEA:14109]
